Organism: Salimicrobium jeotgali. Proteins placed by automatic annotation (unreviewed entries).

Sub-pathway: S-adenosyl-L-methionine from L-methionine
Step 1 of 1: methionine adenosyltransferase (EC 2.5.1.6). Genes: metK (MJ3_01330, K2HBY7)
  L-methionine + ATP + H2O = S-adenosyl-L-methionine + phosphate + diphosphate [RHEA:21080]

Pathway: S-adenosyl-L-methionine biosynthesis (amino-acid biosynthesis) in Salimicrobium jeotgali.
